Protein glycosylation in Amycolatopsis lurida NRRL 2430

Class: Protein modification. Proteins placed by automatic annotation (unreviewed entries).

Other members. Genes: BB31_03595 (A0A2P2G1E0)
